# Leukocyte transendothelial migration - Mesocricetus auratus (golden hamster)
KEGG pathway maua04670
Organism: Mesocricetus auratus (golden hamster) (Eukaryotes > Animals > Mammals > Rodents)
Genes are placed on KEGG's reference pathway by orthology. The organism may not use every step.
Class: Organismal Systems > Immune system

Interactions and regulation (reference wiring, genes placed by orthology)
* Key: -> activation, -| inhibition, => induced expression, =| repressed expression, --- binding, -+- dissociation, ..> indirect effect, -/- lost interaction, ... state change.
* Rapgef4/Rapgef3 -> the complex of Rap1a/Rap1b + Rassf5
* the complex of Rap1a/Rap1b + Rassf5 -> the complex of Itgb1 + Itga4; the complex of Itgal + Itgb2; the complex of Itgam + Itgb2
* the complex of Itgal + Itgb2 -> Vav1/Vav2/Vav3
* the complex of Itgal + Itgb2 ..> Ptk2b
* Vav1/Vav2/Vav3 -> Rhoa/101833518 [RHOA]
* Rhoa/101833518 [RHOA] -> Rock1/Rock2
* Rock1/Rock2 -> Myl2 group (Myl2, Myl7, Myl9, Myl10, Myl11, 101827358 [MYL12], 101837493 [MYL12], 101844224 [MYL12])
* Ptk2b ..> Vav1/Vav2/Vav3
* Vav1/Vav2/Vav3 -> Rac2; Cdc42/101824325 [CDC42]; Rac1
* Jam3 --- the complex of Itgb2 + Itgam
* F11r --- the complex of Itgb2 + Itgal
* Vcam1 --- the complex of Itgb1 + Itga4; Msn/Ezr
* Vcam1 ..> Pik3cb group (Pik3cb, Pik3cd, Pik3ca, Pik3r2, Pik3r1, 101831400 [PIK3R1_2_3])
* Msn/Ezr ..> Actg1/Actb
* Pik3cb group ..> Rac1
* Rac1 -> the complex of Cybb + 101822574 [CYBA] + Ncf2 + Ncf1 + Ncf4
* Msn/Ezr --- Icam1
* Icam1 --- the complex of Itgal + Itgb2
* Icam1 -> Plcg1/Plcg2
* Icam1 ..> Rhoa/101833518 [RHOA]
* Rhoa/101833518 [RHOA] ..> Ptk2; Pxn; Bcar1
* Rock1/Rock2 -> Myl2 group (phosphorylation)
* Myl2 group -> Actg1/Actb
* Actg1/Actb --- Ctnna2/Ctnna1/Ctnna3
* Ctnna2/Ctnna1/Ctnna3 --- Ctnnb1
* Thy1 --- the complex of Itgam + Itgb2
* Thy1 -| Arhgap35/Arhgap5
* Arhgap35/Arhgap5 -| Rhoa/101833518 [RHOA]
* Cxcl12 --- Cxcr4
* Cxcr4 --- Gnai1/Gnai3/Gnai2
* Cxcr4 ..> Ptk2b
* Gnai1/Gnai3/Gnai2 -> Pik3cb group
* Pik3cb group -> Itk/Txk
* Itk/Txk -> Vav1/Vav2/Vav3
* Jam2 --- the complex of Itgb1 + Itga4
* Cd99l2/Cd99 --- Cd99l2/Cd99
* Pecam1 --- Ctnnb1
* Pecam1 -+- Pecam1
* Prkca/Prkcb/Prkcg ..> Ptk2; Pxn; Bcar1
* Rap1a/Rap1b -| Rhoa/101833518 [RHOA]; Sipa1
* Rap1a/Rap1b --- Afdn
* Cldn14 group (Cldn14, Cldn11, Cldn18, Cldn7, Cldn16, Cldn24, Cldn15, Cldn22, Cldn2, Cldn12, Cldn5, Cldn25, Cldn23, Cldn8, Cldn17, Cldn10, Cldn9, Cldn6, Cldn4, Cldn3, Cldn19, Cldn20, Cldn1, Ocln, Esam, 101822947 [CLDN], 101823209 [CLDN], 101831779 [CLDN], 101844687 [CLDN]) --- Cldn14 group
* Cdh5 --- Ctnnd1; Ctnnb1
* Cdh5 -+- Cdh5

Genes
* Pik3cb (101823280): phosphatidylinositol 4,5-bisphosphate 3-kinase catalytic subunit beta isoform [K00922; EC 2.7.1.153]
* Pik3cd (101828739): phosphatidylinositol 4,5-bisphosphate 3-kinase catalytic subunit delta isoform isoform X4 [K00922; EC 2.7.1.153]
* Pik3ca (101843471): phosphatidylinositol 4,5-bisphosphate 3-kinase catalytic subunit alpha isoform [K00922; EC 2.7.1.153]
* Plcg1 (101824564): LOW QUALITY PROTEIN: 1-phosphatidylinositol 4,5-bisphosphate phosphodiesterase gamma-1 [K01116; EC 3.1.4.11]
* Mmp2 (101833614): 72 kDa type IV collagenase [K01398; EC 3.4.24.24]
* Mmp9 (101823596): matrix metalloproteinase-9 [K01403; EC 3.4.24.35]
* Ctnnb1 (101822512): catenin beta-1 [K02105]
* Pik3r2 (101829045): phosphatidylinositol 3-kinase regulatory subunit beta isoform X2 [K02649]
* 101831400: phosphatidylinositol 3-kinase regulatory subunit gamma isoform X1 [K02649]
* Pik3r1 (101835039): phosphatidylinositol 3-kinase regulatory subunit alpha isoform X1 [K02649]
* Prkca (101837515): protein kinase C alpha type isoform X1 [K02677; EC 2.7.11.13]
* Cxcr4 (101843789): C-X-C chemokine receptor type 4 isoform X1 [K04189]
* Rapgef4 (101839349): rap guanine nucleotide exchange factor 4 isoform X4 [K04351]
* Rap1a (101841364): ras-related protein Rap-1A isoform X1 [K04353]
* Rac1 (101841113): ras-related C3 botulinum toxin substrate 1 isoform X2 [K04392]
* 101824325: cell division control protein 42 homolog [K04393]
* Cdc42 (101826731): cell division control protein 42 homolog isoform X1 [K04393]
* Mapk14 (101824303): mitogen-activated protein kinase 14 isoform X1 [K04441; EC 2.7.11.24]
* Mapk13 (101824910): mitogen-activated protein kinase 13 [K04441; EC 2.7.11.24]
* Mapk11 (101826592): mitogen-activated protein kinase 11 isoform X1 [K04441; EC 2.7.11.24]
* Mapk12 (101833914): mitogen-activated protein kinase 12 [K04441; EC 2.7.11.24]
* Rhoa (101831918): transforming protein RhoA [K04513]
* 101833518: transforming protein RhoA-like [K04513]
* Rock1 (101843167): rho-associated protein kinase 1 isoform X1 [K04514; EC 2.7.11.39]
* Gnai1 (101828746): guanine nucleotide-binding protein G(i) subunit alpha-1 [K04630]
* Gnai3 (101831676): guanine nucleotide-binding protein G(i) subunit alpha-3 [K04630]
* Gnai2 (101832028): guanine nucleotide-binding protein G(i) subunit alpha-2 [K04630]
* Ctnnd1 (101824843): catenin (cadherin-associated protein), delta 1 [K05690]
* Ctnna2 (101828296): catenin alpha-2 isoform X1 [K05691]
* Ctnna1 (101837296): catenin alpha-1 isoform X1 [K05691]
* Ctnna3 (101837517): catenin alpha-3 isoform X1 [K05691]
* Actg1 (101839375): actin, cytoplasmic 2 [K05692]
* Actb (101844587): actin, cytoplasmic 1 [K05692]
* Actn1 (101825458): alpha-actinin-1 isoform X1 [K05699]
* Actn4 (101841237): alpha-actinin-4 isoform X1 [K05699]
* Vcl (101829918): vinculin isoform X1 [K05700]
* Afdn (101823227): afadin isoform X1 [K05702]
* Itgal (101830558): integrin alpha-L isoform X1 [K05718]
* Itgb1 (101835360): integrin beta-1 [K05719]
* Ptk2 (101843989): focal adhesion kinase 1 isoform X1 [K05725; EC 2.7.10.2]
* Bcar1 (101826097): breast cancer anti-estrogen resistance protein 1 isoform X2 [K05726]
* Vav1 (101822781): proto-oncogene vav [K05730]
* Vav2 (101829386): guanine nucleotide exchange factor VAV2 isoform X6 [K05730]
* Vav3 (101838062): guanine nucleotide exchange factor VAV3 isoform X2 [K05730]
* Arhgap35 (101825449): rho GTPase-activating protein 35 [K05732]
* Pxn (101834032): paxillin isoform X1 [K05760]
* Msn (101837724): moesin [K05763]
* Plcg2 (101831758): 1-phosphatidylinositol 4,5-bisphosphate phosphodiesterase gamma-2 [K05859; EC 3.1.4.11]
* Ptk2b (101835508): protein-tyrosine kinase 2-beta isoform X1 [K05871; EC 2.7.10.2]
* 101822947: claudin-34-like [K06087]
* 101823209: claudin-34-like [K06087]
* Cldn14 (101825668): claudin-14 [K06087]
* Cldn11 (101825994): claudin-11 isoform X1 [K06087]
* Cldn18 (101826096): claudin-18 isoform X1 [K06087]
* Cldn7 (101826950): claudin-7 [K06087]
* Cldn16 (101827235): claudin-16 [K06087]
* Cldn24 (101827562): claudin-22 [K06087]
* Cldn15 (101828304): claudin-15 [K06087]
* Cldn22 (101829766): claudin-22 [K06087]
* Cldn2 (101830173): claudin-2 [K06087]
* Cldn12 (101831259): claudin-12 [K06087]
* 101831779: claudin-34 [K06087]
* Cldn5 (101833081): claudin-5 [K06087]
* Cldn25 (101833921): putative claudin-25 [K06087]
* Cldn23 (101834431): claudin-23 [K06087]
* Cldn8 (101836207): claudin-8 [K06087]
* Cldn17 (101836451): claudin-17 isoform X1 [K06087]
* Cldn10 (101836999): claudin-10 [K06087]
* Cldn9 (101837362): claudin-9 [K06087]
* Cldn6 (101837627): claudin-6 [K06087]
* Cldn4 (101839055): claudin-4 [K06087]
* Cldn3 (101839320): claudin-3 [K06087]
* 101844687: claudin-13 [K06087]
* Cldn19 (101844698): claudin-19 [K06087]
* Cldn20 (106023021): claudin-20 isoform X1 [K06087]
* Cldn1 (121141978): claudin-1 [K06087]
* Ocln (101837757): occludin [K06088]
* F11r (101839262): junctional adhesion molecule A [K06089]
* Vasp (101822629): vasodilator-stimulated phosphoprotein isoform X1 [K06274]
* Itgam (101843173): integrin alpha-M isoform X1 [K06461]
* Itgb2 (101832272): integrin beta-2 [K06464]
* Pecam1 (101832184): platelet endothelial cell adhesion molecule isoform X1 [K06471]
* Itga4 (101829758): integrin alpha-4 [K06483]
* Icam1 (101843694): intercellular adhesion molecule 1 isoform X2 [K06490]
* Thy1 (101826959): thy-1 membrane glycoprotein [K06514]
* Cd99l2 (101825019): CD99 antigen-like protein 2 isoform X2 [K06520]
* Cd99 (121136419): CD99 antigen [K06520]
* Vcam1 (101830979): vascular cell adhesion protein 1 [K06527]
* Cdh5 (101835606): cadherin-5 [K06533]
* Jam2 (101841721): junctional adhesion molecule B isoform X4 [K06735]
* Jam3 (101840298): junctional adhesion molecule 3 [K06785]
* Esam (101826170): endothelial cell adhesion molecule [K06787]
* Ptpn11 (101833009): tyrosine-protein phosphatase non-receptor type 11 isoform X1 [K07293; EC 3.1.3.48]
* Itk (101838481): tyrosine-protein kinase ITK/TSK [K07363; EC 2.7.10.2]
* Rap1b (101823756): ras-related protein Rap-1b [K07836]
* Rac2 (101824666): ras-related C3 botulinum toxin substrate 2 [K07860]
* Rhoh (101826887): Ras homolog gene family, member H [K07873]
* Ezr (101837567): ezrin [K08007]
* 101822574: cytochrome b-245 light chain [K08009]
* Ncf2 (101829248): neutrophil cytosol factor 2 [K08010]
* Ncf1 (106021959): neutrophil cytosol factor 1 [K08011]
* Ncf4 (101823353): neutrophil cytosol factor 4 [K08012]
* Sipa1 (101830381): signal-induced proliferation-associated gene 1 [K08013]
* Rapgef3 (101828520): rap guanine nucleotide exchange factor 3 isoform X4 [K08014]
* Rassf5 (101839318): Ras association domain-containing protein 5 [K08015]
* Txk (101833702): tyrosine-protein kinase TXK isoform X1 [K08016; EC 2.7.10.2]
* Cxcl12 (101838717): stromal cell-derived factor 1 isoform X1 [K10031]
* Myl2 (101831072): myosin regulatory light chain 2, ventricular/cardiac muscle isoform isoform X1 [K10351]
* Myl7 (121140759): myosin regulatory light chain 2, atrial isoform [K12754]
* Myl9 (101837553): myosin regulatory light polypeptide 9 [K12755]
* Myl10 (121133988): myosin regulatory light chain 10 [K12756]
* 101827358: myosin regulatory light chain 12B [K12757]
* 101837493: myosin regulatory light polypeptide 9-like [K12757]
* 101844224: myosin regulatory light polypeptide 9 [K12757]
* Myl11 (101831982): myosin regulatory light chain 2, skeletal muscle isoform [K12758]
* Arhgap5 (101832390): rho GTPase-activating protein 5 isoform X1 [K13709]
* Rock2 (101838535): rho-associated protein kinase 2 isoform X1 [K17388; EC 2.7.11.39]
* Prkcb (101824743): protein kinase C beta type isoform X1 [K19662; EC 2.7.11.13]
* Prkcg (101828136): LOW QUALITY PROTEIN: protein kinase C gamma type [K19663; EC 2.7.11.13]
* Cybb (101834491): cytochrome b-245 heavy chain [K21421; EC 1.-.-.-]
